Limnohabitans sp. TEGF002
=========================

Carbohydrate-active enzymes of this genome, by CAZy family (locus or protein name [GenBank protein]).
Taxonomy ID: 509116
Lineage: cellular organisms; Bacteria; Pseudomonadati; Pseudomonadota; Betaproteobacteria; Burkholderiales; Comamonadaceae; Limnohabitans; unclassified Limnohabitans
Glycoside Hydrolases (GH) in 13 proteins; GlycosylTransferases (GT) in 20 proteins; Carbohydrate Esterases (CE) in 2 proteins; Carbohydrate-Binding Modules (CBM) in 3 proteins

GH3
  TEGF2_11050 (NagZ) [BFE19564.1]
GH23
  TEGF2_20620 [BFE20521.1]
  TEGF2_07650 [BFE19224.1]
  TEGF2_00720 [BFE18531.1]
  TEGF2_08960 (fragment) [BFE19355.1]
GH23+CBM50
  TEGF2_23120 [BFE20771.1]
GH73
  TEGF2_05780 [BFE19037.1]
GH102
  TEGF2_03160 [BFE18775.1]
GH103
  TEGF2_11910 [BFE19650.1]
  TEGF2_11340 [BFE19593.1]
GHnc
  TEGF2_17470 (MltG) [BFE20206.1]
  TEGF2_27510 [BFE21210.1]
GT2
  TEGF2_13490 [BFE19808.1]
  TEGF2_24430 [BFE20902.1]
GT4
  TEGF2_09390 (fragment) [BFE19398.1]
  TEGF2_30970 (fragment) [BFE21556.1]
  TEGF2_02280 [BFE18687.1]
  TEGF2_24420 [BFE20901.1]
  TEGF2_22130 [BFE20672.1]
  TEGF2_24450 [BFE20904.1]
  TEGF2_22200 [BFE20679.1]
  TEGF2_09600 [BFE19419.1]
GT19
  TEGF2_15730 (LpxB) [BFE20032.1]
GT28
  TEGF2_08040 (MurG) [BFE19263.1]
GT30
  TEGF2_24440 (WaaA) [BFE20903.1]
GT41
  TEGF2_21460 [BFE20605.1]
GT51
  TEGF2_28880 [BFE21347.1]
  TEGF2_08140 (MtgA) [BFE19273.1]
GT102
  TEGF2_21470 (fragment) [BFE20606.1]
GT104
  TEGF2_19290 (EarP) [BFE20388.1]
GT119
  TEGF2_08160 (RodA) [BFE19275.1]
  TEGF2_08030 (FtsW) [BFE19262.1]
CE4
  TEGF2_25940 (PuuE) [BFE21053.1]
CE11
  TEGF2_08100 (LpxC) [BFE19269.1]
CBM50
  TEGF2_18910 [BFE20350.1]
CBM50+GH73
  TEGF2_14260 [BFE19885.1]